Gut microbiome atlas model msp_0358: Folate biosynthesis
Organism: unclassified Anaerobutyricum (metagenomic species pangenome msp_0358)
11 reactions.
The model file names no subsystems; reactions are grouped by the subsystem or pathway that their identifiers have in BiGG, VMH, KEGG or MetaCyc, so a group may be only a fragment of its pathway.

1. GTP 7,8-8,9-dihydrolase, EC 3.5.4.16
   H2O + GTP => Formamidopyrimidine nucleoside triphosphate  (cytosol)

2. Formamidopyrimidine nucleoside triphosphate 7,8-8,9-dihydrolase, EC 3.5.4.16
   H2O + Formamidopyrimidine nucleoside triphosphate <=> Formate + H+ + 2,5-Diaminopyrimidine nucleoside triphosphate  (cytosol)

3. GTP 7,8-8,9-dihydrolase, EC 3.5.4.16, 6.-.-.-
   2,5-Diaminopyrimidine nucleoside triphosphate <=> 2,5-Diamino-6-(5'-triphosphoryl-3',4'-trihydroxy-2'-oxopentyl)- amino-4-oxopyrimidine  (cytosol)

4. 2-Amino-4-hydroxy-6-(erythro-1,2,3-trihydroxypropyl), EC 3.5.4.16
   2,5-Diamino-6-(5'-triphosphoryl-3',4'-trihydroxy-2'-oxopentyl)- amino-4-oxopyrimidine => H2O + 7,8-Dihydroneopterin 3'-triphosphate  (cytosol)

5. 2-Amino-4-hydroxy-6-(erythro-1,2,3-trihydroxypropyl), EC 4.2.3.12
   7,8-Dihydroneopterin 3'-triphosphate <=> H+ + Triphosphate + 6-Pyruvoyltetrahydropterin  (cytosol)

6. Tetrahydrofolate:L-glutamate gamma-ligase (ADP-forming), EC 6.3.2.17
   ATP + L-Glutamate + Tetrahydrofolate => ADP + Phosphate + H+ + THF-L-glutamate  (cytosol)

7. 2-Amino-4-hydroxy-6-(D-erythro-1,2,3-trihydroxypropyl)-7,8-, EC 4.1.2.25
   Dihydroneopterin <=> Glycolaldehyde + 6-hydroxymethyl dihydropterin  (cytosol)

8. 2-Amino-4-hydroxy-6-hydroxymethyl-7,8-dihydropteridine:4-, EC 2.5.1.15
   ABEE + 6-hydroxymethyl dihydropterin => H2O + Dihydropteroate  (cytosol)

9. 7,8-dihydropteroate:L-glutamate ligase (ADP-forming), EC 6.3.2.12, 6.3.2.17
   ATP + L-Glutamate + Dihydropteroate => ADP + Phosphate + H+ + Dihydrofolate  (cytosol)

10. ATP:2-amino-4-hydroxy-6-hydroxymethyl-7,8-dihydropteridine, EC 2.7.6.3
   ATP + 6-hydroxymethyl dihydropterin => AMP + 2-Amino-4-hydroxy-6-hydroxymethyl-7-8-dihydropteridinediphosphate  (cytosol)

11. 2-Amino-4-hydroxy-6-hydroxymethyl-7,8-dihydropteridine-, EC 2.5.1.15
   ABEE + 2-Amino-4-hydroxy-6-hydroxymethyl-7-8-dihydropteridinediphosphate => PPi + Dihydropteroate  (cytosol)